Isopentenyl diphosphate biosynthesis via mevalonate pathway in Cyprinodon variegatus

Class: Isoprenoid biosynthesis. Proteins placed by automatic annotation (unreviewed entries).

Sub-pathway: isopentenyl diphosphate from (R)-mevalonate
Step 1 of 3: mevalonate kinase (EC 2.7.1.36). Genes: ENSCVAG00000003791.1 (A0A3Q2CCL6)
  (R)-mevalonate + ATP = (R)-5-phosphomevalonate + ADP + H(+) [RHEA:17065]
Step 2 of 3: phosphomevalonate kinase (EC 2.7.4.2). Genes: ENSCVAG00000002942.1 (A0A3Q2CAQ9)
  (R)-5-phosphomevalonate + ATP = (R)-5-diphosphomevalonate + ADP [RHEA:16341]
